# Cytoskeleton organisation > microtubular network > microtubule Tubulin heterodimer formation > gamma-Tubulin Ring Complex (gamma-TuRC) > component GCP3

Organism: Punica granatum
Source: MapMan bin assignment (PLAZA 5.0)

Genes assigned to this bin (1):
- PGR142G1146

Identifier: 20.1.2.1.3
Parent bin: Cytoskeleton organisation > microtubular network > microtubule Tubulin heterodimer formation > gamma-Tubulin Ring Complex (gamma-TuRC)
